Heme O biosynthesis in Nonomuraea soli

Class: Porphyrin-containing compound metabolism. Proteins placed by automatic annotation (unreviewed entries).

Sub-pathway: heme O from protoheme
Step 1 of 1: heme o synthase (EC 2.5.1.141). Genes: ctaB (HNR30_007366, A0A7W0HUC9)
  heme b + (2E,6E)-farnesyl diphosphate + H2O = Fe(II)-heme o + diphosphate [RHEA:28070]
